Organism: Setaria viridis
Source: MapMan bin assignment (PLAZA 5.0)

Genes assigned to this bin (2):
- LOC117846276 (myosin-3)
- LOC117837948 (myosin-1)

MapMan bin: Cytoskeleton organisation > microfilament network > myosin microfilament-based motor protein activities > class VIII myosin
Identifier: 20.2.4.2
Parent bin: Cytoskeleton organisation > microfilament network > myosin microfilament-based motor protein activities
